Polycomb repressive complex - Heterocephalus glaber (naked mole-rat)
KEGG pathway hgl03083
Organism: Heterocephalus glaber (naked mole-rat) (Eukaryotes > Animals > Mammals > Rodents)
Derived from the reference map by orthology, which does not show that the pathway is active here.
Class: Genetic Information Processing > Chromosome

[Genes]
  Skp1 (101704606): S-phase kinase associated protein 1 [K03094]
  Csnk2b (101707338): casein kinase 2 beta [K03115]
  Max (101699034): MYC associated factor X [K04453]
  Ep300 (101711512): E1A binding protein p300 [K04498; EC 2.3.1.48]
  Crebbp (101714025): CREB binding protein [K04498; EC 2.3.1.48]
  Tfdp1 (101720935): transcription factor Dp-1 [K04683]
  Hdac2 (101712029): histone deacetylase 2 [K06067; EC 3.5.1.98]
  Hdac1 (101715102): histone deacetylase 1 [K06067; EC 3.5.1.98]
  Ube2d1 (101698794): ubiquitin conjugating enzyme E2 D1 [K06689; EC 2.3.2.23]
  Ube2d2 (101724153): ubiquitin conjugating enzyme E2 D2 [K06689; EC 2.3.2.23]
  Ube2d3 (101725641): ubiquitin conjugating enzyme E2 D3 [K06689; EC 2.3.2.23]
  Ube2d4 (101725736): ubiquitin conjugating enzyme E2 D4 (putative) [K06689; EC 2.3.2.23]
  Bap1 (101703932): BRCA1 associated protein 1 [K08588; EC 3.4.19.12]
  Yy1 (101705706): YY1 transcription factor [K09201]
  101721965: transcriptional repressor protein YY1 [K09201]
  Yy2 (106007838): YY2 transcription factor [K09201]
  E2f6 (101722781): E2F transcription factor 6 [K09390]
  Foxk2 (101698315): forkhead box K2 [K09404]
  Foxk1 (101725347): forkhead box K1 [K09404]
  101710902: UDP-N-acetylglucosamine--peptide N-acetylglucosaminyltransferase 110 kDa subunit [K09667; EC 2.4.1.255]
  Ogt (101721730): O-linked N-acetylglucosamine (GlcNAc) transferase [K09667; EC 2.4.1.255]
  Kdm2b (101696346): lysine demethylase 2B [K10276; EC 1.14.11.27]
  Kdm2a (101713712): lysine demethylase 2A [K10276; EC 1.14.11.27]
  Rnf2 (101708386): ring finger protein 2 [K10695; EC 2.3.2.27]
  Ring1 (101723097): ring finger protein 1 [K10695; EC 2.3.2.27]
  Rbbp4 (101721843): RB binding protein 4, chromatin remodeling factor [K10752]
  Ezh2 (101702710): enhancer of zeste 2 polycomb repressive complex 2 subunit [K11430; EC 2.1.1.356]
  Cbx2 (101713651): chromobox 2 [K11451]
  Cbx4 (101715523): chromobox 4 [K11452; EC 2.3.2.-]
  Cbx6 (101701104): chromobox 6 [K11453]
  Cbx7 (101700026): chromobox 7 [K11454]
  Cbx8 (101714447): chromobox 8 [K11455]
  Phc1 (101705028): polyhomeotic homolog 1 [K11456]
  Phc2 (101700417): polyhomeotic homolog 2 [K11457]
  Phc3 (101723988): polyhomeotic homolog 3 [K11458]
  Bmi1 (101705973): BMI1 proto-oncogene, polycomb ring finger [K11459]
  Pcgf2 (101721189): polycomb group ring finger 2 [K11460]
  Scmh1 (101715938): sex comb on midleg homolog 1 (Drosophila) [K11461]
  Eed (101705385): embryonic ectoderm development [K11462]
  Suz12 (101720893): SUZ12 polycomb repressive complex 2 subunit [K11463]
  101697775: sex comb on midleg-like protein 1 [K11464]
  Scml1 (101710183): sex comb on midleg-like 1 (Drosophila) [K11464]
  Scml2 (101712011): sex comb on midleg-like 2 (Drosophila) [K11465]
  Phf1 (101713089): PHD finger protein 1 [K11467]
  Yaf2 (101721152): YY1 associated factor 2 [K11468]
  Rybp (101724921): RING1 and YY1 binding protein [K11469]
  101715663: polycomb group RING finger protein 6-like [K11470]
  Pcgf6 (101718547): polycomb group ring finger 6 [K11470]
  Asxl3 (101700685): additional sex combs like 3, transcriptional regulator [K11471]
  Asxl1 (101705975): additional sex combs like 1, transcriptional regulator [K11471]
  Asxl2 (101721898): additional sex combs like 2, transcriptional regulator [K11471]
  Jarid2 (101714621): jumonji and AT-rich interaction domain containing 2 [K11478]
  Aurkb (101713391): aurora kinase B [K11479; EC 2.7.11.1]
  Mtf2 (101709688): metal response element binding transcription factor 2 [K11485]
  Phf19 (101711409): PHD finger protein 19 [K11486]
  Pcgf1 (101697330): polycomb group ring finger 1 [K11487]
  Pcgf3 (101703010): polycomb group ring finger 3 [K11488]
  Pcgf5 (101720933): polycomb group ring finger 5 [K11489]
  Cbx3 (101714000): chromobox 3 [K11586]
  Rbbp7 (101706465): RB binding protein 7, chromatin remodeling factor [K11659]
  Dcaf7 (101703478): DDB1 and CUL4 associated factor 7 [K11805]
  Usp7 (101715332): ubiquitin specific peptidase 7 [K11838; EC 3.4.19.12]
  Usp16 (101703447): ubiquitin specific peptidase 16 [K11844; EC 3.4.19.12]
  Usp45 (101713420): ubiquitin specific peptidase 45 [K11844; EC 3.4.19.12]
  Tex10 (101714359): testis expressed 10 [K14827]
  Wdr5b (101696645): WD repeat domain 5B [K14963]
  Wdr5 (101723351): WD repeat domain 5 [K14963]
  Hcfc1 (101697902): host cell factor C1 [K14966]
  Ezh1 (101723063): enhancer of zeste 1 polycomb repressive complex 2 subunit [K17451; EC 2.1.1.356]
  Aebp2 (101705878): AE binding protein 2 [K17452]
  Auts2 (101717933): autism susceptibility candidate 2 [K23214]
  Bcor (101703837): BCL6 corepressor [K23215]
  Mbd5 (101708541): methyl-CpG binding domain protein 5 [K23219]
  Mga (101701209): MGA, MAX dimerization protein [K23399]
  Bcorl1 (101696450): BCL6 corepressor-like 1 [K26199]
  Fbrs (101698534): fibrosin [K26253]
  Fbrsl1 (101703214): fibrosin like 1 [K26254]
  Epop (101704507): elongin BC and polycomb repressive complex 2 associated protein [K26259]
  Lcor (101722133): ligand-dependent corepressor [K26260]
  Sfmbt1 (101720747): Scm-like with four mbt domains 1 [K26269]
  Sfmbt2 (101724811): Scm-like with four mbt domains 2 [K26269]
  Mbd6 (101711741): methyl-CpG binding domain protein 6 [K26585]
